Transport, Inner Membrane in Gordonia shandongensis DSM 45094
Subsystem of EMBL GEMs Gordonia shandongensis DSM 45094, a genome-scale metabolic model of Gordonia shandongensis DSM 45094. It holds 81 reactions and 29 genes.
The model file names no subsystems; reactions are grouped by the subsystem or pathway that their identifiers have in BiGG, VMH, KEGG or MetaCyc, so a group may be only a fragment of its pathway.

1. 1,2 diacylglycerol transport via flipping (periplasm to cytoplasm, n-C16:0) (12DGR160tipp)
   1,2-Diacyl-sn-glycerol (dihexadecanoyl, n-C16:0) [periplasm] => 1,2-Diacyl-sn-glycerol (dihexadecanoyl, n-C16:0) [cytosol]

2. (R)-Propane-1,2-diol facilitated transport (periplasm) (12PPDRtpp)
   (R)-Propane-1,2-diol [periplasm] <=> (R)-Propane-1,2-diol [cytosol]

3. 2-Acyl-sn-glycero-3-phosphatidate (n-C18:1) transporter via facilitated diffusion (periplasm) (2AGPA181tipp)
   2-octadec-11-enoyl-sn-glycerol 3-phosphate [periplasm] => 2-octadec-11-enoyl-sn-glycerol 3-phosphate [cytosol]

4. 2-Acyl-sn-glycero-3-phosphoethanolamine (n-C12:0) transporter via facilitated diffusion (periplasm) (2AGPE120tipp)
   2-Acyl-sn-glycero-3-phosphoethanolamine (n-C12:0) [periplasm] => 2-Acyl-sn-glycero-3-phosphoethanolamine (n-C12:0) [cytosol]

5. 2-Acyl-sn-glycero-3-phosphoethanolamine (n-C14:0) transporter via facilitated diffusion (periplasm) (2AGPE140tipp)
   2-Acyl-sn-glycero-3-phosphoethanolamine (n-C14:0) [periplasm] => 2-Acyl-sn-glycero-3-phosphoethanolamine (n-C14:0) [cytosol]

6. 2-Acyl-sn-glycero-3-phosphoethanolamine (n-C14:1) transporter via facilitated diffusion (periplasm) (2AGPE141tipp)
   2-Acyl-sn-glycero-3-phosphoethanolamine (n-C14:1) [periplasm] => 2-Acyl-sn-glycero-3-phosphoethanolamine (n-C14:1) [cytosol]

7. 2-Acyl-sn-glycero-3-phosphoethanolamine (n-C16:0) transporter via facilitated diffusion (periplasm) (2AGPE160tipp)
   2-Acyl-sn-glycero-3-phosphoethanolamine (n-C16:0) [periplasm] => 2-Acyl-sn-glycero-3-phosphoethanolamine (n-C16:0) [cytosol]

8. 2-Acyl-sn-glycero-3-phosphoethanolamine (n-C16:1) transporter via facilitated diffusion (periplasm) (2AGPE161tipp)
   2-Acyl-sn-glycero-3-phosphoethanolamine (n-C16:1) [periplasm] => 2-Acyl-sn-glycero-3-phosphoethanolamine (n-C16:1) [cytosol]

9. 2-Acyl-sn-glycero-3-phosphoethanolamine (n-C18:0) transporter via facilitated diffusion (periplasm) (2AGPE180tipp)
   2-Acyl-sn-glycero-3-phosphoethanolamine (n-C18:0) [periplasm] => 2-Acyl-sn-glycero-3-phosphoethanolamine (n-C18:0) [cytosol]

10. 2-Acyl-sn-glycero-3-phosphoethanolamine (n-C18:1) transporter via facilitated diffusion (periplasm) (2AGPE181tipp)
   2-Acyl-sn-glycero-3-phosphoethanolamine (n-C18:1) [periplasm] => 2-Acyl-sn-glycero-3-phosphoethanolamine (n-C18:1) [cytosol]

11. 2-Acyl-sn-glycero-3-phosphoglycerol (n-C18:0) transporter via facilitated diffusion (periplasm) (2AGPG180tipp)
   2-Acyl-sn-glycero-3-phosphoglycerol (n-C18:0) [periplasm] => 2-Acyl-sn-glycero-3-phosphoglycerol (n-C18:0) [cytosol]

12. 3OXOADPt LPAREN pp RPAREN (3OXOADPt_pp)
   H+ [periplasm] + 3-Oxoadipate [periplasm] <=> H+ [cytosol] + 3-Oxoadipate [cytosol]

13. 4 hydroxyphenylacetate transport in via proton symport periplasm (4HOXPACt2pp)
   H+ [periplasm] + 4-Hydroxyphenylacetate [periplasm] => H+ [cytosol] + 4-Hydroxyphenylacetate [cytosol]
   Genes: WP_026917912.1

14. 5-Dehydro-D-gluconate transport via proton symport, reversible (periplasm) (5DGLCNt2rpp)
   5-Dehydro-D-gluconate [periplasm] + H+ [periplasm] <=> 5-Dehydro-D-gluconate [cytosol] + H+ [cytosol]

15. Acetate reversible transport via proton symport (periplasm) (ACt2rpp)
   Acetate [periplasm] + H+ [periplasm] <=> Acetate [cytosol] + H+ [cytosol]
   Genes: WP_026919111.1

16. Na+/Acetate symport (periplasm) (ACt4pp)
   Acetate [periplasm] + Sodium [periplasm] <=> Acetate [cytosol] + Sodium [cytosol]
   Genes: WP_026919111.1

17. Adenine transport via proton symport (reversible) (periplasm) (ADEt2rpp)
   Adenine [periplasm] + H+ [periplasm] <=> Adenine [cytosol] + H+ [cytosol]
   Genes: WP_026919586.1

18. L-arginine transport via ABC system (periplasm) (ARGabcpp), EC 3.6.3.21
   ATP [cytosol] + H2O [cytosol] + L-Arginine [periplasm] => ADP [cytosol] + L-Arginine [cytosol] + H+ [cytosol] + Phosphate [cytosol]
   Genes: WP_026918406.1 and WP_026918989.1

19. Butyrate transport via proton symport, reversible (periplasm) (BUTt2rpp)
   Butyrate (n-C4:0) [periplasm] + H+ [periplasm] <=> Butyrate (n-C4:0) [cytosol] + H+ [cytosol]
   Genes: WP_026919111.1

20. Butyrate transport via sodium symport (periplasm) (BUTt4pp)
   Butyrate (n-C4:0) [periplasm] + Sodium [periplasm] => Butyrate (n-C4:0) [cytosol] + Sodium [cytosol]
   Genes: WP_026919111.1

21. Benzyl alcohol transport in via proton symport (periplasm) (BZALCt2pp)
   H+ [periplasm] + Benzyl alcohol [periplasm] => H+ [cytosol] + Benzyl alcohol [cytosol]

22. Calcium transport via ABC system (periplasm) (CA2abcpp), EC 3.6.3.8
   ATP [cytosol] + H2O [cytosol] + Calcium [periplasm] => ADP [cytosol] + Calcium [cytosol] + H+ [cytosol] + Phosphate [cytosol]
   Genes: WP_026918785.1

23. Choline transport via ABC system (periplasm) (CHLabcpp)
   ATP [cytosol] + H2O [cytosol] + Choline [periplasm] => ADP [cytosol] + Choline [cytosol] + H+ [cytosol] + Phosphate [cytosol]
   Genes: WP_026917966.1 and WP_035719009.1 and WP_051198279.1

24. Choline transport via proton symport (periplasm) (CHLt2pp)
   Choline [periplasm] + H+ [periplasm] => Choline [cytosol] + H+ [cytosol]
   Genes: WP_084638140.1

25. L-carnitine transport via ABC system (periplasm) (CRNabcpp)
   ATP [cytosol] + H2O [cytosol] + L-Carnitine [periplasm] => ADP [cytosol] + L-Carnitine [cytosol] + H+ [cytosol] + Phosphate [cytosol]
   Genes: WP_026917966.1 and WP_035719009.1 and WP_051198279.1

26. L-carnitine outward transport (H+ antiport) (CRNt2rpp)
   L-Carnitine [periplasm] + H+ [periplasm] <=> L-Carnitine [cytosol] + H+ [cytosol]
   Genes: WP_026919098.1

27. D-carnitine transport via ABC system (periplasm) (CRNDabcpp)
   ATP [cytosol] + H2O [cytosol] + D-Carnitine [periplasm] => ADP [cytosol] + D-Carnitine [cytosol] + H+ [cytosol] + Phosphate [cytosol]

28. D-carnitine outward transport (H+ antiport) (CRNDt2rpp)
   D-Carnitine [periplasm] + H+ [periplasm] <=> D-Carnitine [cytosol] + H+ [cytosol]
   Genes: WP_026919098.1

29. Crotonobetaine transport via ABC system (periplasm) (CTBTabcpp)
   ATP [cytosol] + H2O [cytosol] + Crotonobetaine [periplasm] => ADP [cytosol] + Crotonobetaine [cytosol] + H+ [cytosol] + Phosphate [cytosol]

30. Cronobetaine outward transport (H+ antiport) (CTBTt2rpp)
   Crotonobetaine [periplasm] + H+ [periplasm] <=> Crotonobetaine [cytosol] + H+ [cytosol]
   Genes: WP_026919098.1

31. Iron (II) transport via ABC system (GTP) (periplasm) (FE2Gabcpp)
   GTP [cytosol] + H2O [cytosol] + Fe2+ [periplasm] => Fe2+ [cytosol] + GDP [cytosol] + H+ [cytosol] + Phosphate [cytosol]
   Genes: WP_026919278.1

32. Iron (III) transport via ABC system (GTP) (periplasm) (FE3Gabcpp)
   GTP [cytosol] + H2O [cytosol] + Fe3+ [periplasm] => Fe3+ [cytosol] + GDP [cytosol] + H+ [cytosol] + Phosphate [cytosol]
   Genes: WP_026919278.1

33. Enterochelin transport2 via ABC system periplasm (FEENTER2tpp)
   ATP [cytosol] + Enterochelin [cytosol] + H2O [cytosol] => ADP [cytosol] + H+ [cytosol] + Phosphate [cytosol] + Enterochelin [periplasm]
   Genes: WP_026918292.1 or WP_084638188.1

34. Enterochelin transport (secretion) (FEENTERtpp)
   Enterochelin [cytosol] + H+ [periplasm] => H+ [cytosol] + Enterochelin [periplasm]
   Genes: WP_026918798.1

35. D-galactose transport in via proton symport (periplasm) (GALt2pp)
   D-Galactose [periplasm] + H+ [periplasm] => D-Galactose [cytosol] + H+ [cytosol]

36. D-galacturonate transport via proton symport, reversible (periplasm) (GALURt2rpp)
   D-Galacturonate [periplasm] + H+ [periplasm] <=> D-Galacturonate [cytosol] + H+ [cytosol]

37. D-glucose transport in via proton symport (periplasm) (GLCt2pp)
   D-Glucose [periplasm] + H+ [periplasm] => D-Glucose [cytosol] + H+ [cytosol]
   Genes: WP_026918348.1

38. D-glucuronate transport via proton symport, reversible (periplasm) (GLCURt2rpp)
   D-Glucuronate [periplasm] + H+ [periplasm] <=> D-Glucuronate [cytosol] + H+ [cytosol]

39. L-glutamine transport via ABC system (periplasm) (GLNabcpp), EC 3.6.3.21
   ATP [cytosol] + H2O [cytosol] + L-Glutamine [periplasm] => ADP [cytosol] + L-Glutamine [cytosol] + H+ [cytosol] + Phosphate [cytosol]
   Genes: WP_026918406.1 and WP_026918989.1

40. Glycine betaine transport via ABC system (periplasm) (GLYBabcpp)
   ATP [cytosol] + H2O [cytosol] + Glycine betaine [periplasm] => ADP [cytosol] + Glycine betaine [cytosol] + H+ [cytosol] + Phosphate [cytosol]
   Genes: WP_026917966.1 and WP_035719009.1 and WP_051198279.1

41. Glycine betaine transport via proton symport (periplasm) (GLYBt2pp)
   Glycine betaine [periplasm] + H+ [periplasm] => Glycine betaine [cytosol] + H+ [cytosol]
   Genes: WP_026919098.1

42. Glycerol transport via channel (periplasm) (GLYCtpp)
   Glycerol [cytosol] <=> Glycerol [periplasm]
   Genes: none (spontaneous)

43. H2O transport via diffusion (periplasm) (H2Otpp)
   H2O [periplasm] <=> H2O [cytosol]
   Genes: none (spontaneous)

44. Hydrogen transport diffusion (periplasm) (H2tpp)
   H2 [periplasm] <=> H2 [cytosol]
   Genes: none (spontaneous)

45. Na+/myo-inositol symporter (periplasm) (INOSTt4pp)
   Myo-Inositol [periplasm] + Sodium [periplasm] => Myo-Inositol [cytosol] + Sodium [cytosol]
   Genes: WP_026919377.1

46. Lactose transport via proton aniport (periplasm) (LCTSt3ipp)
   Lactose [cytosol] + H+ [periplasm] => H+ [cytosol] + Lactose [periplasm]
   Genes: WP_026919256.1 or WP_035720101.1

47. L-lysine transport via ABC system (periplasm) (LYSabcpp), EC 3.6.3.21
   ATP [cytosol] + H2O [cytosol] + L-Lysine [periplasm] => ADP [cytosol] + H+ [cytosol] + L-Lysine [cytosol] + Phosphate [cytosol]
   Genes: WP_026918406.1 and WP_026918989.1

48. Manganese (Mn+2) transport in via proton symport (periplasm) (MNt2pp)
   H+ [periplasm] + Mn2+ [periplasm] => H+ [cytosol] + Mn2+ [cytosol]
   Genes: WP_051198875.1

49. Phosphatidate transport via ABC system (n-C16:0, periplasm) (PA160abcpp)
   ATP [cytosol] + H2O [cytosol] + 1,2-dihexadecanoyl-sn-glycerol 3-phosphate [cytosol] => ADP [cytosol] + H+ [cytosol] + Phosphate [cytosol] + 1,2-dihexadecanoyl-sn-glycerol 3-phosphate [periplasm]
   Genes: WP_026917290.1 or WP_026918152.1 or WP_026918153.1

50. Phosphatidate transport via ABC system (n-C18:1, periplasm) (PA181abcpp)
   ATP [cytosol] + H2O [cytosol] + 1,2-dioctadec-11-enoyl-sn-glycerol 3-phosphate [cytosol] => ADP [cytosol] + H+ [cytosol] + Phosphate [cytosol] + 1,2-dioctadec-11-enoyl-sn-glycerol 3-phosphate [periplasm]
   Genes: WP_026917290.1 or WP_026918152.1 or WP_026918153.1

51. Phenylacetaldehyde reversible transport via proton symport (periplasm) (PACALDt2rpp)
   H+ [periplasm] + Phenylacetaldehyde [periplasm] <=> H+ [cytosol] + Phenylacetaldehyde [cytosol]

52. Phosphatidylethanolamine transport via ABC system (n-C12:0, periplasm) (PE120abcpp)
   ATP [cytosol] + H2O [cytosol] + Phosphatidylethanolamine (didodecanoyl, n-C12:0) [cytosol] => ADP [cytosol] + H+ [cytosol] + Phosphate [cytosol] + Phosphatidylethanolamine (didodecanoyl, n-C12:0) [periplasm]
   Genes: WP_026917290.1 or WP_026917963.1 or WP_026918152.1 or WP_026918153.1

53. Phosphatidylethanolamine transport via ABC system (n-C14:0, periplasm) (PE140abcpp)
   ATP [cytosol] + H2O [cytosol] + Phosphatidylethanolamine (ditetradecanoyl, n-C14:0) [cytosol] => ADP [cytosol] + H+ [cytosol] + Phosphate [cytosol] + Phosphatidylethanolamine (ditetradecanoyl, n-C14:0) [periplasm]
   Genes: WP_026917290.1 or WP_026918152.1 or WP_026918153.1

54. Phosphatidylethanolamine transport via ABC system (n-C14:1, periplasm) (PE141abcpp)
   ATP [cytosol] + H2O [cytosol] + Phosphatidylethanolamine (ditetradec-7-enoyl, n-C14:1) [cytosol] => ADP [cytosol] + H+ [cytosol] + Phosphate [cytosol] + Phosphatidylethanolamine (ditetradec-7-enoyl, n-C14:1) [periplasm]
   Genes: WP_026917290.1 or WP_026918152.1 or WP_026918153.1

55. Phosphatidylethanolamine transport via ABC system (n-C16:0, periplasm) (PE160abcpp)
   ATP [cytosol] + H2O [cytosol] + Phosphatidylethanolamine (dihexadecanoyl, n-C16:0) [cytosol] => ADP [cytosol] + H+ [cytosol] + Phosphate [cytosol] + Phosphatidylethanolamine (dihexadecanoyl, n-C16:0) [periplasm]
   Genes: WP_026917290.1 or WP_026917963.1 or WP_026918152.1 or WP_026918153.1

56. Phosphatidylethanolamine transport via ABC system (n-C16:1, periplasm) (PE161abcpp)
   ATP [cytosol] + H2O [cytosol] + Phosphatidylethanolamine (dihexadec-9enoyl, n-C16:1) [cytosol] => ADP [cytosol] + H+ [cytosol] + Phosphate [cytosol] + Phosphatidylethanolamine (dihexadec-9enoyl, n-C16:1) [periplasm]
   Genes: WP_026917290.1 or WP_026917963.1 or WP_026918152.1 or WP_026918153.1

57. Phosphatidylethanolamine transport via ABC system (n-C18:0, periplasm) (PE180abcpp)
   ATP [cytosol] + H2O [cytosol] + Phosphatidylethanolamine (dioctadecanoyl, n-C18:0) [cytosol] => ADP [cytosol] + H+ [cytosol] + Phosphate [cytosol] + Phosphatidylethanolamine (dioctadecanoyl, n-C18:0) [periplasm]
   Genes: WP_026917290.1 or WP_026917963.1 or WP_026918152.1 or WP_026918153.1

58. Phosphatidylethanolamine transport via ABC system (n-C18:1, periplasm) (PE181abcpp)
   ATP [cytosol] + H2O [cytosol] + Phosphatidylethanolamine (dioctadec-11-enoyl, n-C18:1) [cytosol] => ADP [cytosol] + H+ [cytosol] + Phosphate [cytosol] + Phosphatidylethanolamine (dioctadec-11-enoyl, n-C18:1) [periplasm]
   Genes: WP_026917290.1 or WP_026917963.1 or WP_026918152.1 or WP_026918153.1

59. Phosphatidylglycerol transport via ABC system (n-C16:0, periplasm) (PG160abcpp)
   ATP [cytosol] + H2O [cytosol] + Phosphatidylglycerol (dihexadecanoyl, n-C16:0) [cytosol] => ADP [cytosol] + H+ [cytosol] + Phosphate [cytosol] + Phosphatidylglycerol (dihexadecanoyl, n-C16:0) [periplasm]
   Genes: WP_026917290.1 or WP_026918152.1 or WP_026918153.1

60. Phosphatidylglycerol transport via ABC system (n-C18:0, periplasm) (PG180abcpp)
   ATP [cytosol] + H2O [cytosol] + Phosphatidylglycerol (dioctadecanoyl, n-C18:0) [cytosol] => ADP [cytosol] + H+ [cytosol] + Phosphate [cytosol] + Phosphatidylglycerol (dioctadecanoyl, n-C18:0) [periplasm]
   Genes: WP_026917290.1 or WP_026918152.1 or WP_026918153.1

61. Phosphatidylglycerophosphate transport via ABC system (n-C16:0, periplasm) (PGP160abcpp)
   ATP [cytosol] + H2O [cytosol] + Phosphatidylglycerophosphate (dihexadecanoyl, n-C16:0) [cytosol] => ADP [cytosol] + H+ [cytosol] + Phosphate [cytosol] + Phosphatidylglycerophosphate (dihexadecanoyl, n-C16:0) [periplasm]
   Genes: WP_026917290.1 or WP_026917963.1 or WP_026918152.1 or WP_026918153.1

62. Protoheme transport via ABC system (periplasm) (PHEMEabcpp), EC 3.6.3.41
   ATP [cytosol] + H2O [cytosol] + Protoheme [cytosol] => ADP [cytosol] + H+ [cytosol] + Phosphate [cytosol] + Protoheme [periplasm]

63. H+/Propionate symporter (periplasm) (PPAt2pp)
   H+ [periplasm] + Propionate (n-C3:0) [periplasm] => H+ [cytosol] + Propionate (n-C3:0) [cytosol]
   Genes: WP_026919111.1

64. Na+/Propionate symporter (periplasm) (PPAt4pp)
   Sodium [periplasm] + Propionate (n-C3:0) [periplasm] => Sodium [cytosol] + Propionate (n-C3:0) [cytosol]
   Genes: WP_026919111.1 or WP_026919219.1

65. L-proline transport via ABC system (periplasm) (PROabcpp)
   ATP [cytosol] + H2O [cytosol] + L-Proline [periplasm] => ADP [cytosol] + H+ [cytosol] + Phosphate [cytosol] + L-Proline [cytosol]
   Genes: WP_026917966.1 and WP_035719009.1 and WP_051198279.1

66. L-proline reversible transport via proton symport (periplasm) (PROt2rpp)
   H+ [periplasm] + L-Proline [periplasm] <=> H+ [cytosol] + L-Proline [cytosol]
   Genes: WP_026919098.1 or WP_084638183.1

67. Na+/Proline-L symporter (periplasm) (PROt4pp)
   Sodium [periplasm] + L-Proline [periplasm] => Sodium [cytosol] + L-Proline [cytosol]
   Genes: WP_026919219.1

68. Pyruvate reversible transport via proton symport (periplasm) (PYRt2rpp)
   H+ [periplasm] + Pyruvate [periplasm] <=> H+ [cytosol] + Pyruvate [cytosol]
   Genes: WP_026919111.1

69. Pyruvate transport via sodium symport (PYRt4pp)
   Sodium [periplasm] + Pyruvate [periplasm] => Sodium [cytosol] + Pyruvate [cytosol]
   Genes: WP_026919111.1

70. Salmochelin S4 transport via ABC system periplasm (SALCHS4abcpp)
   ATP [cytosol] + H2O [cytosol] + Salmochelin-S4 [cytosol] => ADP [cytosol] + H+ [cytosol] + Phosphate [cytosol] + Salmochelin-S4 [periplasm]
   Genes: WP_026918292.1 or WP_084638188.1

71. D Tartrate facilitated transport periplasm (TARTRDtpp)
   D-tartrate [periplasm] <=> D-tartrate [cytosol]

72. Tartrate/succinate antiporter (periplasm) (TARTRt7pp)
   Succinate [cytosol] + L-tartrate [periplasm] <=> L-tartrate [cytosol] + Succinate [periplasm]

73. Vanillateproton symport transport (VANKpp)
   H+ [periplasm] + Vanillate [periplasm] <=> H+ [cytosol] + Vanillate [cytosol]
   Genes: WP_051198514.1

74. Arsenate reversible transport via symport (periplasm) (ASO4rt2rpp)
   H+ [periplasm] + Arsenate [periplasm] <=> Arsenate [cytosol] + H+ [cytosol]

75. Arsenate transporter via sodium antiport (periplasm) (ASO4t4pp)
   Arsenate [cytosol] + Sodium [periplasm] => Sodium [cytosol] + Arsenate [periplasm]
   Genes: WP_026919526.1

76. D-arabinose transport via proton symport (periplasm) (DARBt2rpp)
   H+ [periplasm] + D Arabinose [periplasm] => H+ [cytosol] + D Arabinose [cytosol]

77. D-arabinose transport via proton antiport (periplasm) (DARBt3ipp)
   H+ [periplasm] + D Arabinose [cytosol] => H+ [cytosol] + D Arabinose [periplasm]
   Genes: WP_026919256.1 or WP_035720101.1

78. Glutathione export via ABC system (cytoplasm to periplasm) (GTHRDabc2pp)
   ATP [cytosol] + Reduced glutathione [cytosol] + H2O [cytosol] => ADP [cytosol] + H+ [cytosol] + Phosphate [cytosol] + Reduced glutathione [periplasm]
   Genes: WP_026918292.1

79. Reduced glutathione via ABC system (periplasm) (GTHRDabcpp)
   ATP [cytosol] + H2O [cytosol] + Reduced glutathione [periplasm] => ADP [cytosol] + Reduced glutathione [cytosol] + H+ [cytosol] + Phosphate [cytosol]

80. Melibiose transport in via symport (periplasm) (MELIBt2pp)
   H+ [periplasm] + Melibiose [periplasm] => H+ [cytosol] + Melibiose [cytosol]
   Genes: WP_026918844.1

81. Melibiose transport in via antiport (periplasm) (MELIBt3ipp)
   Melibiose [cytosol] + H+ [periplasm] => H+ [cytosol] + Melibiose [periplasm]
   Genes: WP_026919256.1 or WP_035720101.1

Genes: WP_026917912.1, WP_026919111.1, WP_026919586.1, WP_026918406.1, WP_026918989.1, WP_026919526.1, WP_026918785.1, WP_026917966.1, WP_035719009.1, WP_051198279.1, WP_084638140.1, WP_026919098.1, WP_026919256.1, WP_035720101.1, WP_026919278.1, WP_026918292.1, WP_084638188.1, WP_026918798.1, WP_026918348.1, WP_026919377.1, WP_026918844.1, WP_051198875.1, WP_026917290.1, WP_026918152.1, WP_026918153.1, WP_026917963.1, WP_026919219.1, WP_084638183.1, WP_051198514.1